One subsystem of EMBL GEMs Pseudomonas lutea DSM 17257, a genome-scale metabolic model of Pseudomonas lutea DSM 17257: 8 reactions and 16 genes.
The model file names no subsystems; reactions are grouped by the subsystem or pathway that their identifiers have in BiGG, VMH, KEGG or MetaCyc, so a group may be only a fragment of its pathway.

1. D-serine dehydrogenase
   NADP+ + D-Serine <-> 2-Aminomalonate semialdehyde + H+ + NADPH  (cytosol)
   Genes: WP_037015656.1

2. L-serine dehydrogenase, EC 1.1.1.276
   NADP+ + L-Serine <-> 2-Aminomalonate semialdehyde + H+ + NADPH  (cytosol)
   Genes: WP_037012531.1 or WP_037015656.1

3. Phosphoglycerate dehydrogenase, EC 1.1.1.95
   3-Phospho-D-glycerate + NAD+ -> 3-Phosphohydroxypyruvate + H+ + NADH  (cytosol)
   Genes: WP_037011234.1 or WP_037013430.1 or WP_037016195.1 or WP_037017454.1

4. Phosphoserine transaminase, EC 2.6.1.52
   3-Phosphohydroxypyruvate + L-Glutamate -> 2-Oxoglutarate + O-Phospho-L-serine  (cytosol)
   Genes: WP_037011910.1

5. Phosphoserine phosphatase (L-serine), EC 3.1.3.3
   H2O + O-Phospho-L-serine -> Phosphate + L-Serine  (cytosol)
   Genes: WP_037015778.1 or WP_037016171.1 or WP_037016396.1

6. Glycine hydroxymethyltransferase, reversible, EC 2.1.2.1
   L-Serine + 5,6,7,8-Tetrahydrofolate <-> Glycine + H2O + 5,10-Methylenetetrahydrofolate  (cytosol)
   Genes: WP_037018463.1 or WP_037019004.1 or WP_070356519.1

7. Glycine C-acetyltransferase, EC 2.3.1.37
   Acetyl-CoA + Glycine <-> L-2-Amino-3-oxobutanoate + CoA  (cytosol)

8. L-serine deaminase, EC 4.3.1.19
   L-Serine -> Ammonium + Pyruvate  (cytosol)
   Genes: WP_037010067.1 or WP_037014882.1 or WP_037015920.1

Genes: WP_037015656.1, WP_037018463.1, WP_037019004.1, WP_070356519.1, WP_037012531.1, WP_037011234.1, WP_037013430.1, WP_037016195.1, WP_037017454.1, WP_037011910.1, WP_037015778.1, WP_037016171.1, WP_037016396.1, WP_037010067.1, WP_037014882.1, WP_037015920.1

Subsystem: Glycine and Serine Metabolism